Peptidoglycan biosynthesis - Haemophilus seminalis
KEGG pathway hsem00550
Organism: Haemophilus seminalis (Prokaryotes > Bacteria > other Gammaproteobacteria > Haemophilus)
Genes are placed on KEGG's reference pathway by orthology. The organism may not use every step.
Class: Metabolism > Glycan biosynthesis and metabolism

Reactions:
  UDP-N-acetyl-alpha-D-glucosamine => UDP-N-acetyl-3-(1-carboxyvinyl)-D-glucosamine. Phosphoenolpyruvate + UDP-N-acetyl-alpha-D-glucosamine <=> UDP-N-acetyl-3-(1-carboxyvinyl)-D-glucosamine + Orthophosphate (R00660, EC 2.5.1.7). Catalysed by UDP-N-acetylglucosamine 1-carboxyvinyltransferase: murA (L3077_04665).
  UDP-N-acetyl-3-(1-carboxyvinyl)-D-glucosamine => UDP-N-acetylmuramate. UDP-N-acetylmuramate + NAD+ <=> UDP-N-acetyl-3-(1-carboxyvinyl)-D-glucosamine + NADH + H+ (R03191, EC 1.3.1.98). Catalysed by UDP-N-acetylmuramate dehydrogenase: murB (L3077_00695).
  UDP-N-acetylmuramate => UDP-N-acetylmuramoyl-L-alanine. ATP + UDP-N-acetylmuramate + L-Alanine <=> ADP + Orthophosphate + UDP-N-acetylmuramoyl-L-alanine (R03193, EC 6.3.2.8). Catalysed by UDP-N-acetylmuramate--alanine ligase: murC (L3077_08245).
  UDP-N-acetylmuramoyl-L-alanine => UDP-N-acetylmuramoyl-L-alanyl-D-glutamate. ATP + UDP-N-acetylmuramoyl-L-alanine + D-Glutamate <=> ADP + Orthophosphate + UDP-N-acetylmuramoyl-L-alanyl-D-glutamate (R02783, EC 6.3.2.9). Catalysed by UDP-N-acetylmuramoylalanine--D-glutamate ligase: murD (L3077_08260).
  UDP-N-acetylmuramoyl-L-alanyl-gamma-D-glutamyl-L-lysine + D-Alanyl-D-alanine => UDPMurNAc(oyl-L-Ala-D-gamma-Glu-L-Lys-D-Ala-D-Ala). ATP + UDP-N-acetylmuramoyl-L-alanyl-gamma-D-glutamyl-L-lysine + D-Alanyl-D-alanine <=> ADP + Orthophosphate + UDPMurNAc(oyl-L-Ala-D-gamma-Glu-L-Lys-D-Ala-D-Ala) (R04573, EC 6.3.2.10). Catalysed by UDP-N-acetylmuramoyl-tripeptide--D-alanyl-D-alanine ligase: murF (L3077_08270).
  UDPMurNAc(oyl-L-Ala-D-gamma-Glu-L-Lys-D-Ala-D-Ala) + di-trans,poly-cis-Undecaprenyl phosphate => MurAc(oyl-L-Ala-D-gamma-Glu-L-Lys-D-Ala-D-Ala)-diphospho-undecaprenol. UDPMurNAc(oyl-L-Ala-D-gamma-Glu-L-Lys-D-Ala-D-Ala) + di-trans,poly-cis-Undecaprenyl phosphate <=> UMP + MurAc(oyl-L-Ala-D-gamma-Glu-L-Lys-D-Ala-D-Ala)-diphospho-undecaprenol (R05629, EC 2.7.8.13). Catalysed by phospho-N-acetylmuramoyl-pentapeptide-transferase: mraY (L3077_08265).
  MurAc(oyl-L-Ala-D-gamma-Glu-L-Lys-D-Ala-D-Ala)-diphospho-undecaprenol => Undecaprenyl-diphospho-N-acetylmuramoyl-(N-acetylglucosamine)-L-alanyl-gamma-D-glutamyl-L-lysyl-D-alanyl-D-alanine. MurAc(oyl-L-Ala-D-gamma-Glu-L-Lys-D-Ala-D-Ala)-diphospho-undecaprenol + UDP-N-acetyl-alpha-D-glucosamine <=> Undecaprenyl-diphospho-N-acetylmuramoyl-(N-acetylglucosamine)-L-alanyl-gamma-D-glutamyl-L-lysyl-D-alanyl-D-alanine + UDP (R05662, EC 2.4.1.227). Catalysed by UDP-N-acetylglucosamine--N-acetylmuramyl-(pentapeptide) pyrophosphoryl-undecaprenol N-acetylglucosamine transferase: murG (L3077_08250).
  UDP-N-acetylmuramoyl-L-alanyl-D-glutamate => UDP-N-acetylmuramoyl-L-alanyl-gamma-D-glutamyl-meso-2,6-diaminopimelate. ATP + UDP-N-acetylmuramoyl-L-alanyl-D-glutamate + meso-2,6-Diaminoheptanedioate <=> ADP + Orthophosphate + UDP-N-acetylmuramoyl-L-alanyl-gamma-D-glutamyl-meso-2,6-diaminopimelate (R02788, EC 6.3.2.13). Catalysed by UDP-N-acetylmuramoyl-L-alanyl-D-glutamate--2,6-diaminopimelate ligase: murE (L3077_08275).
  UDP-N-acetylmuramoyl-L-alanyl-gamma-D-glutamyl-meso-2,6-diaminopimelate + D-Alanyl-D-alanine => UDP-N-acetylmuramoyl-L-alanyl-D-glutamyl-6-carboxy-L-lysyl-D-alanyl-D-alanine. ATP + UDP-N-acetylmuramoyl-L-alanyl-gamma-D-glutamyl-meso-2,6-diaminopimelate + D-Alanyl-D-alanine <=> ADP + Orthophosphate + UDP-N-acetylmuramoyl-L-alanyl-D-glutamyl-6-carboxy-L-lysyl-D-alanyl-D-alanine (R04617, EC 6.3.2.10). Catalysed by UDP-N-acetylmuramoyl-tripeptide--D-alanyl-D-alanine ligase: murF.
  UDP-N-acetylmuramoyl-L-alanyl-D-glutamyl-6-carboxy-L-lysyl-D-alanyl-D-alanine + di-trans,poly-cis-Undecaprenyl phosphate => Undecaprenyl-diphospho-N-acetylmuramoyl-L-alanyl-D-glutamyl-meso-2,6-diaminopimeloyl-D-alanyl-D-alanine. UDP-N-acetylmuramoyl-L-alanyl-D-glutamyl-6-carboxy-L-lysyl-D-alanyl-D-alanine + di-trans,poly-cis-Undecaprenyl phosphate <=> UMP + Undecaprenyl-diphospho-N-acetylmuramoyl-L-alanyl-D-glutamyl-meso-2,6-diaminopimeloyl-D-alanyl-D-alanine (R05630, EC 2.7.8.13). Catalysed by phospho-N-acetylmuramoyl-pentapeptide-transferase: mraY.
  Undecaprenyl-diphospho-N-acetylmuramoyl-L-alanyl-D-glutamyl-meso-2,6-diaminopimeloyl-D-alanyl-D-alanine => Undecaprenyl-diphospho-N-acetylmuramoyl-(N-acetylglucosamine)-L-alanyl-D-glutamyl-meso-2,6-diaminopimeloyl-D-alanyl-D-alanine. Undecaprenyl-diphospho-N-acetylmuramoyl-L-alanyl-D-glutamyl-meso-2,6-diaminopimeloyl-D-alanyl-D-alanine + UDP-N-acetyl-alpha-D-glucosamine <=> Undecaprenyl-diphospho-N-acetylmuramoyl-(N-acetylglucosamine)-L-alanyl-D-glutamyl-meso-2,6-diaminopimeloyl-D-alanyl-D-alanine + UDP (R05032, EC 2.4.1.227). Catalysed by UDP-N-acetylglucosamine--N-acetylmuramyl-(pentapeptide) pyrophosphoryl-undecaprenol N-acetylglucosamine transferase: murG.
  UDP-N-acetyl-3-(1-carboxyvinyl)-D-glucosamine => UDP-N-acetylmuramate. UDP-N-acetylmuramate + NADP+ <=> UDP-N-acetyl-3-(1-carboxyvinyl)-D-glucosamine + NADPH + H+ (R03192, EC 1.3.1.98). Catalysed by UDP-N-acetylmuramate dehydrogenase: murB.
  D-Alanine <=> D-Alanyl-D-alanine. ATP + 2 D-Alanine <=> ADP + Orthophosphate + D-Alanyl-D-alanine (R01150, EC 6.3.2.4). Catalysed by D-alanine-D-alanine ligase: L3077_08240.
  trans,trans-Farnesyl diphosphate => di-trans,poly-cis-Undecaprenyl diphosphate. trans,trans-Farnesyl diphosphate + 8 Isopentenyl diphosphate <=> di-trans,poly-cis-Undecaprenyl diphosphate + 8 Diphosphate (R06447, EC 2.5.1.31). Catalysed by undecaprenyl diphosphate synthase: uppS (L3077_03610).

Other genes on the map:
  mtgA (L3077_04835): monofunctional biosynthetic peptidoglycan transglycosylase [K03814; EC 2.4.99.28]
  L3077_00515: penicillin-binding protein 1A [K05366; EC 2.4.99.28, 3.4.16.4]
  mrcB (L3077_05430): penicillin-binding protein 1B [K05365; EC 2.4.99.28, 3.4.16.4]
  ftsW (L3077_08255): putative lipid II flippase FtsW [K03588; EC 2.4.99.28]
  rodA (L3077_04940): rod shape-determining protein RodA [K05837; EC 2.4.99.28]
  mrdA (L3077_04935): penicillin-binding protein 2 [K05515; EC 3.4.16.4]
  L3077_08280: peptidoglycan synthase [K03587; EC 3.4.16.4]
  L3077_04950: D-alanyl-D-alanine carboxypeptidase [K07258; EC 3.4.16.4]
  dacB (L3077_07095): serine-type D-Ala-D-Ala carboxypeptidase [K07259; EC 3.4.16.4, 3.4.21.-]
